A KEGG organism pathway
Organism: Chimaeribacter arupi (Prokaryotes > Bacteria > Enterobacteria > Chimaeribacter)
Derived from the reference map by orthology, which does not show that the pathway is active here.

## Reaction sequence 1
1. L-Glutamate => gamma-L-Glutamyl-L-cysteine. ATP + L-Glutamate + L-Cysteine <=> ADP + Orthophosphate + gamma-L-Glutamyl-L-cysteine (R00894, EC 6.3.2.2). Catalysed by glutamate---cysteine ligase: gshA (P0E69_16115).
2. gamma-L-Glutamyl-L-cysteine => Glutathione. ATP + gamma-L-Glutamyl-L-cysteine + Glycine <=> ADP + Orthophosphate + Glutathione (R00497, EC 6.3.2.3). Catalysed by glutathione synthase: gshB (P0E69_03660).

## Further reactions
- 5-Oxoproline => L-Glutamate. ATP + 5-Oxoproline + 2 H2O <=> ADP + Orthophosphate + L-Glutamate (R00251, EC 3.5.2.9). Catalysed by 5-oxoprolinase (ATP-hydrolysing) subunit A: pxpA (P0E69_14220); 5-oxoprolinase (ATP-hydrolysing) subunit B: pxpB (P0E69_14230); 5-oxoprolinase (ATP-hydrolysing) subunit C: P0E69_14225.
- NADPH + Glutathione disulfide => NADP+ + Glutathione. 2 Glutathione + NADP+ <=> Glutathione disulfide + NADPH + H+ (R00115, EC 1.8.1.7). Catalysed by glutathione reductase (NADPH): gorA (P0E69_00625).
- Glutathione => Glutathione disulfide. Hydrogen peroxide + 2 Glutathione <=> Glutathione disulfide + 2 H2O (R00274, EC 1.11.1.9). Catalysed by glutathione peroxidase: P0E69_11665, P0E69_21775.
- Cys-Gly => Glycine + L-Cysteine. Cys-Gly + H2O <=> L-Cysteine + Glycine (R00899, EC 3.4.11.1, 3.4.11.2, 3.4.11.23, 3.4.13.-). Catalysed by leucyl aminopeptidase: pepA (P0E69_17460); aminopeptidase N: pepN (P0E69_12905); dipeptidase D: pepD (P0E69_15705); PepB aminopeptidase: pepB (P0E69_04965).
- RX + Glutathione => R-S-Glutathione. RX + Glutathione <=> Halide + R-S-Glutathione (R03522, EC 2.5.1.18). Catalysed by glutathione S-transferase: yfcF (P0E69_00345), P0E69_03960, P0E69_04620, P0E69_11380, gstA (P0E69_11400), P0E69_18090.
- R-S-Cysteinylglycine => S-Substituted L-cysteine + Glycine. R-S-Cysteinylglycine + H2O <=> S-Substituted L-cysteine + Glycine (R04951, EC 3.4.11.1, 3.4.11.2, 3.4.11.23, 3.4.13.-). Catalysed by leucyl aminopeptidase: pepA; aminopeptidase N: pepN; dipeptidase D: pepD; PepB aminopeptidase: pepB.
- Glutathione <=> Cys-Gly + 5-Oxoproline (R11861, EC 4.3.2.7). Catalysed by glutathione-specific gamma-glutamylcyclotransferase: P0E69_08385.
- Glutathione => Glutathione disulfide. 2 Glutathione + ROOH <=> Glutathione disulfide + H2O + ROH (R12578, EC 1.11.1.27). Catalysed by glutathione-dependent peroxiredoxin: P0E69_19250.
- NADP+ => NADPH. Isocitrate + NADP+ <=> 2-Oxoglutarate + CO2 + NADPH + H+ (R00267, EC 1.1.1.42). Catalysed by isocitrate dehydrogenase: icd (P0E69_12150).
- NADP+ => NADPH. 6-Phospho-D-gluconate + NADP+ <=> D-Ribulose 5-phosphate + CO2 + NADPH + H+ (R01528, EC 1.1.1.44). Catalysed by 6-phosphogluconate dehydrogenase: gndA (P0E69_07770).
- NADP+ => NADPH. beta-D-Glucose 6-phosphate + NADP+ <=> D-Glucono-1,5-lactone 6-phosphate + NADPH + H+ (R02736, EC 1.1.1.363, 1.1.1.49). Catalysed by glucose-6-phosphate 1-dehydrogenase: zwf (P0E69_09265).
- L-Ornithine => Putrescine. L-Ornithine <=> Putrescine + CO2 (R00670, EC 4.1.1.17). Catalysed by ornithine decarboxylase: speF (P0E69_02885), speF (P0E69_03555).

The pathway described above: Glutathione metabolism - Chimaeribacter arupi
KEGG pathway caru00480
Class: Metabolism > Metabolism of other amino acids

## Modules complete in this genome
- Glutathione biosynthesis, glutamate => glutathione (M00118)
